L-arginine biosynthesis in Roseobacter litoralis Och 149

Class: Amino-acid biosynthesis. Proteins placed by automatic annotation (unreviewed entries).

Sub-pathway: N(2)-acetyl-L-ornithine from L-glutamate
Step 1 of 4: amino-acid N-acetyltransferase (EC 2.3.1.1); glutamate N-acetyltransferase (EC 2.3.1.35). Genes: argJ (RLO149_c042130, F7ZH81)
  L-glutamate + acetyl-CoA = N-acetyl-L-glutamate + CoA + H(+) [RHEA:24292]
  N(2)-acetyl-L-ornithine + L-glutamate = N-acetyl-L-glutamate + L-ornithine [RHEA:15349]
Step 2 of 4: acetylglutamate kinase (EC 2.7.2.8). Genes: argB (RLO149_c033300, F7ZL65)
  N-acetyl-L-glutamate + ATP = N-acetyl-L-glutamyl 5-phosphate + ADP [RHEA:14629]
Step 3 of 4: N-acetyl-gamma-glutamyl-phosphate reductase (EC 1.2.1.38). Genes: argC (RLO149_c024470, F7ZC29)
  N-acetyl-L-glutamate 5-semialdehyde + phosphate + NADP(+) = N-acetyl-L-glutamyl 5-phosphate + NADPH + H(+) [RHEA:21588]
Step 4 of 4: acetylornithine transaminase (EC 2.6.1.11). Genes: argD (RLO149_c030360, F7ZI42)
  N(2)-acetyl-L-ornithine + 2-oxoglutarate = N-acetyl-L-glutamate 5-semialdehyde + L-glutamate [RHEA:18049]

Sub-pathway: carbamoyl phosphate from bicarbonate
Step 1 of 1: carbamoyl-phosphate synthase (glutamine-hydrolyzing) (EC 6.3.5.5). Genes: carA (RLO149_c010590, F7ZB75)
  hydrogencarbonate + L-glutamine + 2 ATP + H2O = carbamoyl phosphate + L-glutamate + 2 ADP + phosphate + 2 H(+) [RHEA:18633]
  L-glutamine + H2O = L-glutamate + NH4(+) [RHEA:15889]
Step 1 of 1: carbamoyl-phosphate synthase (glutamine-hydrolyzing) (EC 6.3.5.5); carbamoyl-phosphate synthase (ammonia) (EC 6.3.4.16). Genes: carB (RLO149_c026920, F7ZEE1)
  hydrogencarbonate + L-glutamine + 2 ATP + H2O = carbamoyl phosphate + L-glutamate + 2 ADP + phosphate + 2 H(+) [RHEA:18633]
  hydrogencarbonate + NH4(+) + 2 ATP = carbamoyl phosphate + 2 ADP + phosphate + 2 H(+) [RHEA:18029]

Sub-pathway: L-arginine from L-ornithine and carbamoyl phosphate
Step 2 of 3: argininosuccinate synthase (EC 6.3.4.5). Genes: argG (RLO149_c041830, F7ZGG3)
  L-citrulline + L-aspartate + ATP = 2-(N(omega)-L-arginino)succinate + AMP + diphosphate + H(+) [RHEA:10932]
Step 3 of 3: argininosuccinate lyase (EC 4.3.2.1). Genes: argH (RLO149_c031140, F7ZJ10)
  2-(N(omega)-L-arginino)succinate = fumarate + L-arginine [RHEA:24020]
